Chorismate biosynthesis in Streptomyces glaucescens

Class: Metabolic intermediate biosynthesis. Proteins placed by automatic annotation (unreviewed entries).

Sub-pathway: chorismate from D-erythrose 4-phosphate and phosphoenolpyruvate
Step 1 of 7: 3-deoxy-7-phosphoheptulonate synthase (EC 2.5.1.54). Genes: aroH (SGLAU_09640, A0A089X476), phzC (SGLAU_17210, A0A089Z0P9), SGLAU_25440 (A0A089Z5F9)
  D-erythrose 4-phosphate + phosphoenolpyruvate + H2O = 7-phospho-2-dehydro-3-deoxy-D-arabino-heptonate + phosphate [RHEA:14717]
Step 2 of 7: 3-dehydroquinate synthase (EC 4.2.3.4). Genes: aroB (SGLAU_06015, A0A089X5S2)
  7-phospho-2-dehydro-3-deoxy-D-arabino-heptonate = 3-dehydroquinate + phosphate [RHEA:21968]
Step 3 of 7: 3-dehydroquinate dehydratase (EC 4.2.1.10). Genes: aroQ (SGLAU_08830, A0A089X3P5)
  3-dehydroquinate = 3-dehydroshikimate + H2O [RHEA:21096]
Step 5 of 7: shikimate kinase (EC 2.7.1.71). Genes: aroK (SGLAU_06020, A0A089X0F6)
  shikimate + ATP = 3-phosphoshikimate + ADP + H(+) [RHEA:13121]
Step 6 of 7: 3-phosphoshikimate 1-carboxyvinyltransferase (EC 2.5.1.19). Genes: aroA (SGLAU_12580, A0A089X3V0), aroA (SGLAU_25425, A0A089XAN6), aroA (SGLAU_22410, A0A089XEW8)
  3-phosphoshikimate + phosphoenolpyruvate = 5-O-(1-carboxyvinyl)-3-phosphoshikimate + phosphate [RHEA:21256]
Step 7 of 7: chorismate synthase (EC 4.2.3.5). Genes: aroC1 (SGLAU_06025, A0A089X2A6), aroC2 (SGLAU_17250, A0A089X8B6), aroC (SGLAU_25420, A0A089XGH8)
  5-O-(1-carboxyvinyl)-3-phosphoshikimate = chorismate + phosphate [RHEA:21020]
